MapMan bin: RNA processing > pre-mRNA splicing > spliceosome-associated non-snRNP MOS4-associated complex (MAC) > core components > component CDC5/MAC1
Species: Triticum aestivum
Database: MapMan bin assignment (PLAZA 5.0)
Identifier: 16.2.5.1.2
Parent bin: RNA processing > pre-mRNA splicing > spliceosome-associated non-snRNP MOS4-associated complex (MAC) > core components

Genes assigned to this bin (6):
- LOC123105498 (cell division cycle 5-like protein)
- LOC123123299 (cell division cycle 5-like protein)
- LOC123113800 (cell division cycle 5-like protein)
- LOC123112743 (cell division cycle 5-like protein)
- LOC123104449 (cell division cycle 5-like protein)
- LOC123122219 (cell division cycle 5-like protein)
